L-proline biosynthesis in Eilatimonas milleporae

Class: Amino-acid biosynthesis. Proteins placed by automatic annotation (unreviewed entries).

Sub-pathway: L-glutamate 5-semialdehyde from L-glutamate
Step 1 of 2: glutamate 5-kinase (EC 2.7.2.11). Genes: proB (BXY39_1989, A0A3M0CLS5)
  L-glutamate + ATP = L-glutamyl 5-phosphate + ADP [RHEA:14877]
Step 2 of 2: glutamate-5-semialdehyde dehydrogenase (EC 1.2.1.41). Genes: proA (BXY39_1988, A0A3M0CFY3)
  L-glutamate 5-semialdehyde + phosphate + NADP(+) = L-glutamyl 5-phosphate + NADPH + H(+) [RHEA:19541]

Sub-pathway: L-proline from L-glutamate 5-semialdehyde
Step 1 of 1: pyrroline-5-carboxylate reductase (EC 1.5.1.2). Genes: proC (BXY39_0809, A0A3M0D7R0)
  L-proline + NAD(+) = (S)-1-pyrroline-5-carboxylate + NADH + 2 H(+) [RHEA:14105]
  L-proline + NADP(+) = (S)-1-pyrroline-5-carboxylate + NADPH + 2 H(+) [RHEA:14109]
